# Secondary metabolism > phenolics > flavonoid biosynthesis > isoflavonoids > 2-hydroxyisoflavanone dehydratase

Organism: Glycine max
Source: MapMan bin assignment (PLAZA 5.0)

Genes assigned to this bin (7):
Glyma.11G004200 HIDH LOC100785409 LOC100795872 LOC100813532 LOC100814777 LOC111043202

Identifier: 9.2.2.9.2
Parent bin: Secondary metabolism > phenolics > flavonoid biosynthesis > isoflavonoids
